superpathway of L-phenylalanine and L-tyrosine biosynthesis

Organism: Zea mays
Source: CornCyc table of 20230103 (computationally predicted pathway/genome database)

Identifier: PWY-3481
Pathway class: Amino Acid Biosynthesis
Sub-pathways: L-phenylalanine biosynthesis II; L-tyrosine biosynthesis II
Evidence in the reference record: computational

Summary (from the reference record of this pathway):
The three aromatic amino acids tryptophan, tyrosine, and phenylalanine are all derived from a common precursor chorismate. In tyrosine and phenylalanine biosynthesis, chorismate is first converted to an intermediate prephenate. There are two possible routes to synthesize phenylalanine or tyrosine from the intermediate prephenate: 1) via arogenate by the activity of prephenate aminotransferase, illustrated here, or 2) via phenylpyruvate by the activity of prephenate dehydratase for phenylalanine synthesis, or via hydroxyphenylpyruvate by the activity of prephenate dehydrogenase for tyrosine synthesis. The latter route has been confirmed in many microorganisms including E.coli and yeast. In fact, the two alternative routes have been reported co-exist in microorganisms. However, compiling evidence suggests that many plants may only employ the arogenate route for phenylalanine and tyrosine synthesis. There is so far no sound evidence support the other route in plants.

Steps:
[L-phenylalanine biosynthesis II]
1. chorismate => prephenate (EC 5.4.99.5; CHORISMATEMUT-RXN)
   enzyme: chorismate mutase, encoded by Zm00001eb152250, Zm00001eb179760, Zm00001d015509, Zm00001eb311210, Zm00001eb370320, GRMZM2G116087_P01
2. prephenate + L-aspartate <=> L-arogenate + oxaloacetate (EC 2.6.1.78; PREPHENATE-ASP-TRANSAMINE-RXN)
   no enzyme is linked to this step in the database
3. prephenate + L-glutamate <=> L-arogenate + 2-oxoglutarate (EC 2.6.1.79; PREPHENATE-TRANSAMINE-RXN)
   no enzyme is linked to this step in the database
   follows step 1
4. H+ + L-arogenate <=> CO2 + H2O + L-phenylalanine (EC 4.2.1.91; CARBOXYCYCLOHEXADIENYL-DEHYDRATASE-RXN)
   enzyme: arogenate dehydratase, encoded by Zm00001eb084260, Zm00001eb096110, Zm00001eb217510, Zm00001eb220150, Zm00001eb322550, Zm00001eb390770, Zm00001eb397170, Zm00001eb404610, Zm00001eb421790
   follows step 2
[L-tyrosine biosynthesis II]
5. L-arogenate + NADP+ => L-tyrosine + CO2 + NADPH (EC 1.3.1.78; RXN-5682)
   enzyme: arogenate dehydrogenase, encoded by Zm00001eb383660
   follows step 2, 3

Genes (16): Zm00001eb152250, Zm00001eb179760, Zm00001d015509, Zm00001eb311210, Zm00001eb370320, GRMZM2G116087_P01, Zm00001eb084260, ADT6_2, Zm00001eb217510, Zm00001eb220150, Zm00001eb322550, Zm00001eb390770, Zm00001eb397170, Zm00001eb404610, Zm00001eb421790, Zm00001eb383660
